Organism: Lonicera japonica
Source: MapMan bin assignment (PLAZA 5.0)

Mevalonate pathway (20):
Lj3A928T54, Lj1A574T25, Lj8C319G15, Lj9A409T90, Lj5A170T102, Lj9A25G19, Lju1987C0T0, Lj2C256G13, Lj8C136G9, Lj2C200G6, Lj4A243T61, Lj2C506T1, Lj4C812T5, Lj2A200T28, Lj1A798G43, Lj2C31T21, Lj8C240G7, Lj9A26G17, Lj2A198T51, Lju50C0T2

Methylerythritol phosphate (MEP) pathway (22):
Lj7C716T10, Lj4C267T4, Lj3C808G8, Lj4P269T15, Lj5C201T11, Lj5A292T55, Lj3C808T7, Lj2A178G47, Lj9A133T12, Lj9A449G48, Lj4C747T6, Lj2C1029T7, Lj7P559T52, Lj4A79T57, Lj2C527T2, Lju188C5T2, Lj9C690G4, Lj2A825T28, Lj5A124T67, Lj2C1029G11, Lj5A292T53, Lj9C735G8

Isoprenyl diphosphate biosynthesis (10):
Lj1A1121T27, Lj7A581T54, Lj2A447T56, Lj8A180G90, Lj4C43T5, Lj9A402G70, Lj4P264T19, Lj1A1118T27, Lj5A175G91, Lj1A894T48

Terpene biosynthesis (30):
Lj2C284T5, Lj5C695T2, Lj1A1220T16, Lj8A17G19, Lj2C304T10, Lj5A22G30, Lj1A1062G22, Lj1C1062T7, Lj4C388G3, Lj4C388G6, Lj1C1221T6, Lj2C305T2, Lj5C803G0, Lj5A769G17, Lj6A313T17, Lj1C518G2, Lj3C453G0, Lj1A1188T47, Lj1A1220T17, Lj7C637T21, Lj2C305T3, Lj5A781G23, Lj7A745G17, Lj1C1189T4, Lj8C18T3,
Lj3A1033T59, Lj3P430T4, Lj6C302T4, Lj6A301T10, Lj7A747G74

Cycloartenol biosynthesis (10):
Lj1A1062G22, Lj1C1062T7, Lj2C423G4, Lj4C751G2, Lj4C76T5, Lj5C223G18, Lj5C223G24, Lj9A340G46, Lj9A340T59, Lj9A382T62

Carotenoid biosynthesis (27):
Lj1A1004T81, Lj1A1044G23, Lj1A1059G39, Lj1P256T46, Lj2A405T39, Lj2A407T38, Lj2A442G45, Lj2A718G15, Lj2C408T2, Lj2C511G6, Lj2C52G4, Lj2C707G6, Lj2P394T25, Lj3A357T51, Lj3A376T54, Lj4C149T12, Lj4C251T7, Lj6A836G36, Lj7A208T26, Lj7C571T11, Lj7C703T4, Lj8C97G11, Lj9A539T91, Lj9A623T47, Lj9A666T47,
Lj9A669T11, Lj9C633G15

MapMan bin: Secondary metabolism > terpenoids
Identifier: 9.1
Parent bin: Secondary metabolism
Child terms with annotated genes: Secondary metabolism > terpenoids > mevalonate pathway (20); Secondary metabolism > terpenoids > methylerythritol phosphate (MEP) pathway (22); Secondary metabolism > terpenoids > isoprenyl diphosphate biosynthesis (10); Secondary metabolism > terpenoids > terpene biosynthesis (30); Secondary metabolism > terpenoids > cycloartenol biosynthesis (10); Secondary metabolism > terpenoids > carotenoid biosynthesis (27)
